A pathway in Sus scrofa.

How the pathway is wired (the order is not curated; it follows the arrows of the diagram):
1. Capecitabine is converted to 5-dFCR (catalysed by (CES1, CES2))
2. 5-dFCR is converted to 5-dFUR (catalysed by CDA)
3. 5-dFUR is converted to 5-FU (catalysed by (UPP2, UPP1, TYMP))
4. 5-FU -- 5-fluorouracil (5-FU) (catalysed by (ABCG2 (ABCG2A), ABCC4 (LOC100152536)))
5. 5-FU is converted to DHFU (catalysed by DPYD)
6. 5-FU is converted to FUDR (catalysed by TYMP)
7. 5-FU is converted to FUMP (catalysed by (UMPS, PPAT))
8. 5-FU is converted to FUR (catalysed by (UPP1, UPP2))
9. 5-fluorouracil (5-FU) -- 5-FU (catalysed by SLC22A7)
10. DHFU is converted to FUPA (catalysed by DPYS)
11. FUPA is converted to FBAL (catalysed by UPB1)
12. FUDR is converted to FdUMP (catalysed by TK1)
13. FdUMP -- FdUMP
14. FdUMP inhibits TYMS
15. FUMP is converted to FUDP
16. FUDP is converted to FdUDP (catalysed by (RRM1, RRM2))
17. FUDP is converted to FUTP
18. FdUDP is converted to FdUMP
19. FdUDP is converted to FdUTP
20. FdUTP -- FdUTP
21. FdUTP leads to DNA Incorporation (dashed line)
22. DNA Incorporation leads to [Apoptosis]
23. FUTP -- FUTP
24. FUTP leads to RNA Incorporation (dashed line)
25. RNA Incorporation leads to [Apoptosis]
26. FUR is converted to FUMP (catalysed by (UCK1, UCK2))
27. Tegafur is converted to 5-hydroxytegafur (catalysed by CYP2A19)
28. 5-hydroxytegafur is converted to 5-FU
29. Leucovorin stimulates TYMS
30. dUMP is converted to dTMP (catalysed by TYMS)
31. [DNA Repair] leads to DNA Incorporation
32. 5,10-Methylenetetrahydrofolate is converted to Dihydrofolate
33. ssc-mir-29c (MIR29C) inhibits TDG (PMID 18390668)
34. 5-FU -- 5-FU (catalysed by (ABCC5, ABCC3, ABCC4 (LOC100152536)))
35. 5-FU -- 5-FU (catalysed by SLC29A1)

Also drawn, without a connecting line: TP53; ERCC2; XRCC3; SMUG1; MTHFR; GGH; DHFR; FPGS

Members (32): UPP1, TK1, SLC22A7, ABCC5, DHFR, CDA, TDG, ABCC3, UPP2, DPYD, MIR29C, FPGS, LOC100152536, SMUG1, TYMS, MTHFR, DPYS, RRM1, UMPS, UCK1, XRCC3, ERCC2, CES1, UCK2, GGH, CYP2A19, ABCG2A, TP53, RRM2, SLC29A1, UPB1, PPAT

Compounds: 5-fluorouracil (5-FU) (CHEBI:46345), Capecitabine (CHEBI:31348), FUR, 5-dFUR (Wikidata Q1253473), dTMP (HMDB0001227), FUTP (PubChem-compound 10255482), FUPA (PubChem-compound 151244), FdUTP (PubChem-compound 503023), 5-hydroxytegafur, Tegafur (Chemspider 5193), Leucovorin (PubChem-compound 135403648), dUMP (HMDB0001409), 5-FU (CHEBI:46345), FUDP (PubChem-compound 46936877), FUMP (CAS 796-66-7), FBAL (PubChem-compound 13351), 5,10-Methylenetetrahydrofolate (Chemspider 97272), FdUDP (PubChem-compound 53882537), Dihydrofolate (HMDB0001056), FUDR (Wikidata Q5462356), FdUMP (PubChem-compound 8642), 5-dFCR (PubChem-compound 10037499), DHFU (PubChem-compound 121997)

This is the pathway: Fluoropyrimidine activity
Organism: Sus scrofa. WikiPathways WP1601.
This pathway was inferred from Homo sapiens pathway WP1601.gpml (WP1601_r142310) with a 92.0% conversion rate.
Classified as: hepatocyte; drug pathway; cancer; cancer pathway

The main mechanism of 5-FU activation is conversion to fluorodeoxyuridine monophosphate (FdUMP), which inhibits the enzyme thymidylate synthase (TYMS). TYMS is an important part of the folate-homocysteine cycle and purine and pyrimidine synthesis. The conversion of 5-FU to FdUMP can occur via thymidylate phosphorylase (TYMP) to fluorodeoxyuridine (FUDR) and then by the action of thymidine kinase to FdUMP; or indirectly via fluorouridine monophosphate (FUMP) or fluroridine (FUR) to fluorouridine diphosphate (FUDP) and then ribonucleotide reductase action to FdUDP and FdUMP. FUDP and FdUDP can also be converted to FUTP and FdUTP and incorporated into RNA and DNA respectively which also contributes to the pharmacodynamic actions of fluoropyrimidines.

Sources: PharmGKB:Fluoropyrimidine Pharmacokinetics, PharmGKB:Fluoropyrimidine Pharmacodynamics, Wikipedia:Fluorouracil.

Proteins on this pathway have targeted assays available via the CPTAC Assay Portal.

Linked pathways: DNA Repair; Folate Cycle; Apoptosis
Diagram labels: Apical membrane; Liver cell; Reuptake; Basolateral membrane; Efflux Drug resistance; Cancer cell
Literature for components:
- Capecitabine: PMID 9849491
- 5-dFUR: PMID 11956089
- 5-hydroxytegafur: PMID 18172246
- SLC22A7: PMID 15901346
- DHFR: PMID 15814641
- Leucovorin: PMID 18035049
- SMUG1: PMID 17283124
- TYMS: PMID 15638735, 19402749, 16267625, 17716232, 18607850
- MTHFR: PMID 19144510
- [DNA Repair]: PMID 17549067, 18267032, 18357466
- [Folate Cycle]: PMID 19093176
- ABCG2 (ABCG2A): PMID 18820913, 18837291
- TP53: PMID 18498133
- SLC29A1: PMID 18992248, 17695509
- DHFU: PMID 14555507, 1272473, 18075467
References:
- Kunz C et al. (2009) Base excision by thymine DNA glycosylase mediates DNA-directed cytotoxicity of 5-fluorouracil. PLoS Biol. PMID 19402749
- Peters EJ et al. (2009) Association of thymidylate synthase variants with 5-fluorouracil cytotoxicity. Pharmacogenet Genomics. PMID 19339911
- An Q et al. (2007) 5-Fluorouracil incorporated into DNA is excised by the Smug1 DNA glycosylase to reduce drug cytotoxicity. Cancer Res. PMID 17283124
- Longley DB et al. (1976) Incorporation of 3H-dibromodulcitol and 3H-dianhydrodulcitol into ascites tumor cells. Autoradiographic study. Neoplasma. PMID 1272473
- Tsujie M et al. (2007) Human equilibrative nucleoside transporter 1, as a predictor of 5-fluorouracil resistance in human pancreatic cancer. Anticancer Res. PMID 17695509
- Yuan J et al. (2009) Role of BCRP as a biomarker for predicting resistance to 5-fluorouracil in breast cancer. Cancer Chemother Pharmacol. PMID 18820913
- De Mattia E et al. (2009) C677T and A1298C MTHFR polymorphisms, a challenge for antifolate and fluoropyrimidine-based therapy personalisation. Eur J Cancer. PMID 19144510
- Boyer J et al. (2006) Pharmacogenomic identification of novel determinants of response to chemotherapy in colon cancer. Cancer Res. PMID 16510598
- Kobayashi Y et al. (2005) Transport mechanism and substrate specificity of human organic anion transporter 2 (hOat2 [SLC22A7]). J Pharm Pharmacol. PMID 15901346
- Yen-Revollo JL et al. (2008) Can inhibiting dihydropyrimidine dehydrogenase limit hand-foot syndrome caused by fluoropyrimidines? Clin Cancer Res. PMID 18172246
- Karasawa H et al. (2009) Down-regulation of cIAP2 enhances 5-FU sensitivity through the apoptotic pathway in human colon cancer cells. Cancer Sci. PMID 19302291
- Wang W et al. (2004) Mechanistic and predictive profiling of 5-Fluorouracil resistance in human cancer cells. Cancer Res. PMID 15548681
- Ruzzo A et al. (2008) Pharmacogenetic profiling in patients with advanced colorectal cancer treated with first-line FOLFIRI chemotherapy. Pharmacogenomics J. PMID 17549067
- Diasio RB et al. (1989) Clinical pharmacology of 5-fluorouracil. Clin Pharmacokinet. PMID 2656050
- Farrell JJ et al. (2009) Human equilibrative nucleoside transporter 1 levels predict response to gemcitabine in patients with pancreatic cancer. Gastroenterology. PMID 18992248
- Sobrero AF et al. (1997) Fluorouracil in colorectal cancer--a tale of two drugs: implications for biochemical modulation. J Clin Oncol. PMID 8996164
- Hagmann W et al. (2009) ATP-binding cassette C transporters in human pancreatic carcinoma cell lines. Upregulation in 5-fluorouracil-resistant cells. Pancreatology. PMID 19077464
- Humeniuk R et al. (2009) Decreased levels of UMP kinase as a mechanism of fluoropyrimidine resistance. Mol Cancer Ther. PMID 19383847
- De Angelis PM et al. (2006) Cellular response to 5-fluorouracil (5-FU) in 5-FU-resistant colon cancer cell lines during treatment and recovery. Mol Cancer. PMID 16709241
- Iacopetta B et al. (2008) Predicting clinical outcome of 5-fluorouracil-based chemotherapy for colon cancer patients: is the CpG island methylator phenotype the 5-fluorouracil-responsive subgroup? Int J Clin Oncol. PMID 19093176
- Wu X et al. (2006) Genetic variations in radiation and chemotherapy drug action pathways predict clinical outcomes in esophageal cancer. J Clin Oncol. PMID 16785472
- Huang ZH et al. (2008) Prognostic role of p53 codon 72 polymorphism in gastric cancer patients treated with fluorouracil-based adjuvant chemotherapy. J Cancer Res Clin Oncol. PMID 18357466
- Marsh S (2005) Thymidylate synthase pharmacogenetics. Invest New Drugs. PMID 16267625
- Kidd EA et al. (2005) Variance in the expression of 5-Fluorouracil pathway genes in colorectal cancer. Clin Cancer Res. PMID 15814641
- Yuan JH et al. (2008) Breast cancer resistance protein expression and 5-fluorouracil resistance. Biomed Environ Sci. PMID 18837291
- Nordgard SH et al. (2008) Pathway based analysis of SNPs with relevance to 5-FU therapy: relation to intratumoral mRNA expression and survival. Int J Cancer. PMID 18498133
- Gusella M et al. (2007) G>C SNP of thymidylate synthase with respect to colorectal cancer. Pharmacogenomics. PMID 17716232
- Miwa M et al. (1998) Design of a novel oral fluoropyrimidine carbamate, capecitabine, which generates 5-fluorouracil selectively in tumours by enzymes concentrated in human liver and cancer tissue. Eur J Cancer. PMID 9849491
- Cao D et al. (2002) Uridine phosphorylase (-/-) murine embryonic stem cells clarify the key role of this enzyme in the regulation of the pyrimidine salvage pathway and in the activation of fluoropyrimidines. Cancer Res. PMID 11956089
- Jensen SA et al. (2008) Prognostic significance of numeric aberrations of genes for thymidylate synthase, thymidine phosphorylase and dihydrofolate reductase in colorectal cancer. Acta Oncol. PMID 18607850
- Sakamoto E et al. (2008) Folylpolyglutamate synthase and gamma-glutamyl hydrolase regulate leucovorin-enhanced 5-fluorouracil anticancer activity. Biochem Biophys Res Commun. PMID 18035049
- van Kuilenburg AB et al. (2003) Dihydropyrimidinase deficiency and severe 5-fluorouracil toxicity. Clin Cancer Res. PMID 14555507
- Behera RK et al. (2009) Expression profiling of nucleotide metabolism-related genes in human breast cancer cells after treatment with 5-fluorouracil. Cancer Invest. PMID 19219653
- Gmeiner WH (2005) Novel chemical strategies for thymidylate synthase inhibition. Curr Med Chem. PMID 15638735
- Sengupta S et al. (2008) MicroRNA 29c is down-regulated in nasopharyngeal carcinomas, up-regulating mRNAs encoding extracellular matrix proteins. Proc Natl Acad Sci U S A. PMID 18390668
- Huang MY et al. (2008) ERCC2 2251A>C genetic polymorphism was highly correlated with early relapse in high-risk stage II and stage III colorectal cancer patients: a preliminary study. BMC Cancer. PMID 18267032
- Thomas HR et al. (2007) Genetic regulation of dihydropyrimidinase and its possible implication in altered uracil catabolism. Pharmacogenet Genomics. PMID 18075467